Chorismate biosynthesis in Arthrobacter mobilis

Class: Metabolic intermediate biosynthesis. Proteins placed by automatic annotation (unreviewed entries).

Sub-pathway: chorismate from D-erythrose 4-phosphate and phosphoenolpyruvate
Step 1 of 7: 3-deoxy-7-phosphoheptulonate synthase (EC 2.5.1.54). Genes: HGG74_02515 (A0A7X6HBR7), HGG74_10465 (A0A7X6HD68)
  D-erythrose 4-phosphate + phosphoenolpyruvate + H2O = 7-phospho-2-dehydro-3-deoxy-D-arabino-heptonate + phosphate [RHEA:14717]
Step 2 of 7: 3-dehydroquinate synthase (EC 4.2.3.4). Genes: aroB (HGG74_05800, A0A7X6HDC1)
  7-phospho-2-dehydro-3-deoxy-D-arabino-heptonate = 3-dehydroquinate + phosphate [RHEA:21968]
Step 3 of 7: 3-dehydroquinate dehydratase (EC 4.2.1.10). Genes: aroQ (HGG74_13205, A0A7X6K4L7)
  3-dehydroquinate = 3-dehydroshikimate + H2O [RHEA:21096]
Step 4 of 7: shikimate dehydrogenase (NADP(+)) (EC 1.1.1.25). Genes: HGG74_05815 (A0A7X6HDQ3)
  shikimate + NADP(+) = 3-dehydroshikimate + NADPH + H(+) [RHEA:17737]
Step 5 of 7: shikimate kinase (EC 2.7.1.71). Genes: aroK (HGG74_05805, A0A7X6HBI9)
  shikimate + ATP = 3-phosphoshikimate + ADP + H(+) [RHEA:13121]
Step 6 of 7: 3-phosphoshikimate 1-carboxyvinyltransferase (EC 2.5.1.19). Genes: aroA (HGG74_08185, A0A7X6K3N8)
  3-phosphoshikimate + phosphoenolpyruvate = 5-O-(1-carboxyvinyl)-3-phosphoshikimate + phosphate [RHEA:21256]
Step 7 of 7: chorismate synthase (EC 4.2.3.5). Genes: aroC (HGG74_05810, A0A7X6K5P2)
  5-O-(1-carboxyvinyl)-3-phosphoshikimate = chorismate + phosphate [RHEA:21020]
